Pathway: Streptomycin biosynthesis - Aeromonas allosaccharophila
KEGG pathway aall00521
Organism: Aeromonas allosaccharophila (Prokaryotes > Bacteria > other Gammaproteobacteria > Aeromonas)
The steps and any description are KEGG's general ones. This genome's genes are matched to them by orthology.
Class: Metabolism > Biosynthesis of other secondary metabolites

[dTDP-L-Rha biosynthesis, Glc-1P => dTDP-L-Rha (module M00793, complete in this genome)]
1. D-Glucose 1-phosphate => dTDP-glucose. dTTP + D-Glucose 1-phosphate <=> Diphosphate + dTDP-glucose (R02328, EC 2.7.7.24). Catalysed by glucose-1-phosphate thymidylyltransferase: rfbA (I6G90_01150).
2. dTDP-glucose => dTDP-4-oxo-6-deoxy-D-glucose. dTDP-glucose <=> dTDP-4-oxo-6-deoxy-D-glucose + H2O (R06513, EC 4.2.1.46). Catalysed by dTDP-glucose 4,6-dehydratase: rfbB (I6G90_01140).
3. dTDP-4-oxo-6-deoxy-D-glucose <=> dTDP-4-dehydro-beta-L-rhamnose (R06514, EC 5.1.3.13). Catalysed by dTDP-4-dehydrorhamnose 3,5-epimerase: rfbC (I6G90_01155).
4. dTDP-4-dehydro-beta-L-rhamnose => dTDP-L-rhamnose. dTDP-L-rhamnose + NADP+ <=> dTDP-4-dehydro-beta-L-rhamnose + NADPH + H+ (R02777, EC 1.1.1.133). Catalysed by dTDP-4-dehydrorhamnose reductase: rfbD (I6G90_01145).

[Further reactions]
* D-Glucose 1-phosphate <=> D-Glucose 6-phosphate (R08639, EC 5.4.2.2). Catalysed by phosphoglucomutase: I6G90_01985.
* 1D-myo-Inositol 3-phosphate => myo-Inositol. 1D-myo-Inositol 3-phosphate + H2O <=> myo-Inositol + Orthophosphate (R01187, EC 3.1.3.25). Catalysed by myo-inositol-1(or 4)-monophosphatase: suhB (I6G90_07845).
* D-Glucose => D-Glucose 6-phosphate. ATP + D-Glucose <=> ADP + D-Glucose 6-phosphate (R00299, EC 2.7.1.2). Catalysed by glucokinase: glk (I6G90_09990).

[Modules complete in this genome]
* dTDP-L-Rha biosynthesis, Glc-1P => dTDP-L-Rha (M00793)
